Organism: Echinochloa crus-galli

Inferred computationally, by protein orthology, from the curated rice pathway; names of forms and residue numbers follow that pathway's proteins.

Steps in order:

Step 1: malonyl-CoA+(E)-cinnamoyl-CoA->pinocembrin chalcone+coenzyme A+CO2
Inputs: 3 Mal-CoA + (E)-cinnamoyl-CoA
Outputs: pinocembrin chalcone + 3 CO2 + 4 CoA-SH
Takes place in: cytosol
Catalysed by: Homologues of chalcone synthase (LOC_OS07G11440.1), acyltransferase activity (EC 2.3)
Where:
  Mal-CoA = malonyl-CoA(5-)
  CoA-SH = coenzyme A(4-)
  Homologues of chalcone synthase (LOC_OS07G11440.1) = any of scaffold7.441, scaffold68.295
Next: step 2

Step 2: pinocembrin chalcone->(2S)-pinocembrin
Inputs: pinocembrin chalcone
Outputs: (2S)-pinocembrin
Takes place in: cytosol
Catalysed by: chalcone isomerase 3, chalcone isomerase activity (EC 5.5.1.6)
Where:
  chalcone isomerase 3 = any of scaffold67.8, Homologues of chalcone isomerase (LOC_Os03g60509.1)
  Homologues of chalcone isomerase (LOC_Os03g60509.1) = any of scaffold65.276, scaffold13.535, scaffold3.658, scaffold176.249, scaffold36.570

Participating genes (8): scaffold13.535, scaffold176.249, scaffold3.658, scaffold36.570, scaffold65.276, scaffold67.8, scaffold68.295, scaffold7.441

Name of the pathway: Pinobanksin biosynthesis
Plant Reactome R-ECG-1119513; GO: flavonoid biosynthetic process (GO:0009813)

Parent pathway: Secondary metabolism